Organism: Utricularia gibba
Source: MapMan bin assignment (PLAZA 5.0)

Nucleoporin (2):
unitig_21.g20517, unitig_744.g24336

Nucleoporin (1):
unitig_578.g16338

Nucleoporin (3):
unitig_46.g18649, unitig_899.g14456, unitig_736.g22522

MapMan bin: Protein translocation > nucleus > nucleocytoplasmic transport > nuclear pore complex (NPC) > nuclear basket
Identifier: 23.5.1.1.5
Parent bin: Protein translocation > nucleus > nucleocytoplasmic transport > nuclear pore complex (NPC)
Child terms with annotated genes: Protein translocation > nucleus > nucleocytoplasmic transport > nuclear pore complex (NPC) > nuclear basket > nucleoporin (NUP50) (2); Protein translocation > nucleus > nucleocytoplasmic transport > nuclear pore complex (NPC) > nuclear basket > nucleoporin (NUA) (1); Protein translocation > nucleus > nucleocytoplasmic transport > nuclear pore complex (NPC) > nuclear basket > nucleoporin (NUP1/NUP136) (3)
